Galactarate degradation in Salmonella bongori serovar 66:z41:- str. SA19983605

Class: Carbohydrate acid metabolism. Proteins placed by automatic annotation (unreviewed entries).

Sub-pathway: D-glycerate from galactarate
Step 1 of 3: galactarate dehydratase (EC 4.2.1.42). Genes: garD (LFZ56_02830, A0A248KFU0)
  galactarate = 5-dehydro-4-deoxy-D-glucarate + H2O [RHEA:16005]
Step 2 of 3: 2-dehydro-3-deoxyglucarate aldolase (EC 4.1.2.20). Genes: garL (LFZ56_02835, A0A248K6B9)
  2-dehydro-3-deoxy-D-glucarate = 2-hydroxy-3-oxopropanoate + pyruvate [RHEA:10268]
  5-dehydro-4-deoxy-D-glucarate = 2-hydroxy-3-oxopropanoate + pyruvate [RHEA:27726]
  D-glyceraldehyde + pyruvate = 2-dehydro-3-deoxy-L-galactonate [RHEA:80055]
Step 3 of 3: 2-hydroxy-3-oxopropionate reductase (EC 1.1.1.60). Genes: garR (LFZ56_02840, A0A248K5C7)
  (R)-glycerate + NADP(+) = 2-hydroxy-3-oxopropanoate + NADPH + H(+) [RHEA:18841]
  (R)-glycerate + NAD(+) = 2-hydroxy-3-oxopropanoate + NADH + H(+) [RHEA:18845]
